Pathway: Phosphonate and phosphinate metabolism - Thalassospira xiamenensis
KEGG pathway txi00440
Organism: Thalassospira xiamenensis (Prokaryotes > Bacteria > Alphaproteobacteria > Thalassospira)
Derived from the reference map by orthology, which does not show that the pathway is active here.
Class: Metabolism > Metabolism of other amino acids

[Reactions]
  Methylphosphonate => alpha-D-Ribose 1-methylphosphonate 5-triphosphate. ATP + Methylphosphonate <=> alpha-D-Ribose 1-methylphosphonate 5-triphosphate + Adenine (R10185, EC 2.7.8.37). Catalysed by alpha-D-ribose 1-methylphosphonate 5-triphosphate synthase subunit PhnL: TH3_01075; alpha-D-ribose 1-methylphosphonate 5-triphosphate synthase subunit PhnI: TH3_01090; alpha-D-ribose 1-methylphosphonate 5-triphosphate synthase subunit PhnH: TH3_01095; alpha-D-ribose 1-methylphosphonate 5-triphosphate synthase subunit PhnG: TH3_01100.
  alpha-D-Ribose 1-methylphosphonate 5-triphosphate => alpha-D-Ribose 1-methylphosphonate 5-phosphate. alpha-D-Ribose 1-methylphosphonate 5-triphosphate + H2O <=> alpha-D-Ribose 1-methylphosphonate 5-phosphate + Diphosphate (R10186, EC 3.6.1.63). Catalysed by alpha-D-ribose 1-methylphosphonate 5-triphosphate diphosphatase: TH3_01070.
  alpha-D-Ribose 1-methylphosphonate 5-phosphate => Methane + alpha-D-Ribose 1,2-cyclic phosphate 5-phosphate. alpha-D-Ribose 1-methylphosphonate 5-phosphate + S-Adenosyl-L-methionine + Reduced acceptor <=> alpha-D-Ribose 1,2-cyclic phosphate 5-phosphate + Methane + L-Methionine + 5'-Deoxyadenosine + Acceptor (R10204, EC 4.7.1.1). Catalysed by alpha-D-ribose 1-methylphosphonate 5-phosphate C-P lyase: TH3_01085.
  alpha-D-Ribose 1,2-cyclic phosphate 5-phosphate => D-Ribose 1,5-bisphosphate. alpha-D-Ribose 1,2-cyclic phosphate 5-phosphate + H2O <=> D-Ribose 1,5-bisphosphate (R10205, EC 3.1.4.55). Catalysed by phosphoribosyl 1,2-cyclic phosphate phosphodiesterase: TH3_09835.
